UMP biosynthesis via de novo pathway in Methyloceanibacter superfactus

Class: Pyrimidine metabolism. Proteins placed by automatic annotation (unreviewed entries).

Sub-pathway: (S)-dihydroorotate from bicarbonate
Step 1 of 3: carbamoyl-phosphate synthase (glutamine-hydrolyzing) (EC 6.3.5.5); glutaminase (EC 3.5.1.2). Genes: carA (AUC69_11205, A0A1E3VW43)
  hydrogencarbonate + L-glutamine + 2 ATP + H2O = carbamoyl phosphate + L-glutamate + 2 ADP + phosphate + 2 H(+) [RHEA:18633]
  L-glutamine + H2O = L-glutamate + NH4(+) [RHEA:15889]
Step 2 of 3: aspartate carbamoyltransferase (EC 2.1.3.2). Genes: pyrB (AUC69_14825, A0A1E3VU02)
  carbamoyl phosphate + L-aspartate = N-carbamoyl-L-aspartate + phosphate + H(+) [RHEA:20013]

Sub-pathway: UMP from orotate
Step 1 of 2: orotate phosphoribosyltransferase (EC 2.4.2.10). Genes: pyrE (AUC69_11865, A0A1E3VUU1)
  orotidine 5'-phosphate + diphosphate = orotate + 5-phospho-alpha-D-ribose 1-diphosphate [RHEA:10380]
